Organism: Elaeis guineensis
Source: MapMan bin assignment (PLAZA 5.0)

Component CstF77/Rna14 (2):
p5.00_sc00528_p0002 p5.00_sc00528_p0003

Component CstF64/Rna15 (2):
p5.00_sc00012_p0186, p5.00_sc00045_p0174

Component CstF50 (1):
p5.00_sc00151_p0059

Component ESP1 (2):
p5.00_sc00001_p0754 p5.00_sc00058_p0025

MapMan bin: RNA processing > RNA 3'-end processing > mRNA polyadenylation > Cleavage Stimulatory Factor (CstF) complex
Identifier: 16.3.1.3
Parent bin: RNA processing > RNA 3'-end processing > mRNA polyadenylation
Child terms with annotated genes: RNA processing > RNA 3'-end processing > mRNA polyadenylation > Cleavage Stimulatory Factor (CstF) complex > component CstF77/Rna14 (2); RNA processing > RNA 3'-end processing > mRNA polyadenylation > Cleavage Stimulatory Factor (CstF) complex > component CstF64/Rna15 (2); RNA processing > RNA 3'-end processing > mRNA polyadenylation > Cleavage Stimulatory Factor (CstF) complex > component CstF50 (1); RNA processing > RNA 3'-end processing > mRNA polyadenylation > Cleavage Stimulatory Factor (CstF) complex > component ESP1 (2)
